Tyrosine metabolism in Acinetobacter bohemicus ANC 3994
Subsystem of EMBL GEMs Acinetobacter bohemicus ANC 3994, a genome-scale metabolic model of Acinetobacter bohemicus ANC 3994. It holds 6 reactions and 4 genes.
The model file names no subsystems; reactions are grouped by the subsystem or pathway that their identifiers have in BiGG, VMH, KEGG or MetaCyc, so a group may be only a fragment of its pathway.

- 3-(4-Hydroxyphenyl)pyruvate + O2 => CO2 + Homogentisate in the cytosol. 4 Hydroxyphenylpyruvateoxygen oxidoreductase (EC 1.13.11.27), encoded by hppD.
- O2 + Homogentisate => H+ + 4 Maleylacetoacetate in the cytosol. Homogentisateoxygen 1 2 oxidoreductase  decyclizing (EC 1.13.11.5), no gene assigned.
- 4 Maleylacetoacetate => 4 Fumarylacetoacetate in the cytosol. Maleylacetoacetate isomerase (EC 5.2.1.2), encoded by WP_004651555.1.
- H2O + 4 Fumarylacetoacetate => Acetoacetate + Fumarate + H+ in the cytosol. Fumarylacetoacetase (EC 3.7.1.2), encoded by WP_004651556.1.
- 2-Hydroxyhepta-2-4-dienedioate <=> 2-Oxohept-3-ene-1,7-dioate in the cytosol. 2-hydroxyhepta-2,4-diene-1,7-dioate isomerase, encoded by WP_004650442.1.
- H2O + 2-Oxohept-3-ene-1,7-dioate => 2,4-Dihydroxyhept-2-enedioate in the cytosol. 2-oxo-hept-3-ene-1,7-dioate hydratase (EC 4.2.1.-), no gene assigned.